One subsystem of AGORA2 Melainabacterium MEL A1, a genome-scale metabolic model of Melainabacterium MEL A1, version 2.01: 17 reactions and 5 genes.
Reactions are grouped by the subsystem they have in other AGORA2 strains.

reaction | equation | compartment | EC | gene rule | PMID
(R)-2,3-Dihydroxy-3-methylpentanoate:NADP+ oxidoreductase | (R)-2,3-Dihydroxy-3-methylpentanoate + NADP+ ⇌ (R)-3-Hydroxy-3-methyl-2-oxopentanoate + H+ + NADPH | cytoplasm | 1.1.1.86 | 6666666.50238.peg.490 | -
(S)-2-Aceto-2-hydroxybutanoate isomerase | (S)-2-Aceto-2-hydroxybutanoate ⇌ (R)-3-Hydroxy-3-methyl-2-oxopentanoate | cytoplasm | 1.1.1.86, 5.4.99.3 | 6666666.50238.peg.490 | -
dihydroxy-acid dehydratase (2,3-dihydroxy-3-methylbutanoate) | (R)-2,3-Dihydroxy-3-methylbutanoate → 3-methyl-2-oxobutanoate + H2O | cytoplasm | 4.2.1.9 | 6666666.50238.peg.651 | -
Valine Transaminase | 2-Oxoglutarate + L-valine ⇌ 3-methyl-2-oxobutanoate + L-glutamate | cytoplasm | 2.6.1.42, 2.6.1.6 | 6666666.50238.peg.1711 | -
Isoleucine Transaminase | 2-Oxoglutarate + L-isoleucine ⇌ 3-methyl-2-oxopentanoate + L-glutamate | cytoplasm | 2.6.1.42 | 6666666.50238.peg.1711 | -
2-oxoisovalerate dehydrogenase (acylating; 3-methyl-2-oxopentanoate) | 3-methyl-2-oxopentanoate + CoA + NAD+ → 2-methylbutanoyl-CoA(4-) + CO2 + NADH | cytoplasm | 1.2.1.25 | - | -
Leucine Transaminase | 2-Oxoglutarate + L-leucine ⇌ 4-methyl-2-oxopentanoate + L-glutamate | cytoplasm | 2.6.1.42, 2.6.1.6, 2.6.1.67 | 6666666.50238.peg.1711 | -
2-oxoisovalerate dehydrogenase (acylating; 4-methyl-2-oxopentaoate) | 4-methyl-2-oxopentanoate + CoA + NAD+ ⇌ CO2 + Isovaleryl-CoA + NADH | cytoplasm | 1.2.1.25 | - | -
Dihydroxy-acid dehydratase (2,3-dihydroxy-3-methylpentanoate) | (R)-2,3-Dihydroxy-3-methylpentanoate → 3-methyl-2-oxopentanoate + H2O | cytoplasm | 4.2.1.9 | 6666666.50238.peg.651 | -
3-isopropylmalate dehydratase | 3-Carboxy-2-hydroxy-4-methylpentanoate ⇌ 2-Isopropylmaleate + H2O | cytoplasm | 4.2.1.33 | 6666666.50238.peg.194 | -
2-isopropylmalate hydratase | 2-Isopropylmaleate + H2O ⇌ 3-Carboxy-3-hydroxy-4-methylpentanoate | cytoplasm | 4.2.1.33 | 6666666.50238.peg.194 and unknown gene | -
ketol-acid reductoisomerase (2,3-dihydroxy-3-methylbutanoate) | (R)-2,3-Dihydroxy-3-methylbutanoate + NADP+ ⇌ (S)-2-Acetolactate + H+ + NADPH | cytoplasm | 1.1.1.86 | 6666666.50238.peg.490 | -
2-Acetolactate pyruvate-lyase (carboxylating) | (S)-2-Acetolactate + Thiamine diphosphate ⇌ Hydroxy ethyl Thiamin diphosphate + Pyruvate | cytoplasm | 2.2.1.6 | unknown gene and 6666666.50238.peg.523 | -
(S)-2-Aceto-2-hydroxybutanoate pyruvate-lyase (carboxylating) | 2-Oxobutanoate + Hydroxy ethyl Thiamin diphosphate ⇌ (S)-2-Aceto-2-hydroxybutanoate + Thiamine diphosphate | cytoplasm | 2.2.1.6 | unknown gene and 6666666.50238.peg.523 | -
pyruvatethiamin diphosphate acetaldehydetransferase | H+ + Pyruvate + Thiamine diphosphate → CO2 + Hydroxy ethyl Thiamin diphosphate | cytoplasm | 2.2.1.6 | unknown gene and 6666666.50238.peg.523 | -
(S)-2-Acetolactate isomerase | (S)-2-Acetolactate ⇌ 2-Oxo-3-hydroxyisovalerate | cytoplasm | 5.4.99.3, 1.1.1.86 | 6666666.50238.peg.490 | -
ketol-acid reductoisomerase (2,3-dihydroxy-3-methylbutanoate) | (R)-2,3-Dihydroxy-3-methylbutanoate + NADP+ ⇌ 2-Oxo-3-hydroxyisovalerate + H+ + NADPH | cytoplasm | 1.1.1.86 | 6666666.50238.peg.490 | -

Genes: 6666666.50238.peg.490, 6666666.50238.peg.523, 6666666.50238.peg.651, 6666666.50238.peg.1711, 6666666.50238.peg.194

Subsystem: Valine, leucine, and isoleucine metabolism